# Long-term potentiation - Echinops telfairi (small Madagascar hedgehog)
KEGG pathway etf04720
Organism: Echinops telfairi (small Madagascar hedgehog) (Eukaryotes > Animals > Mammals > other Eutheria)
Derived from the reference map by orthology, which does not show that the pathway is active here.
Class: Organismal Systems > Nervous system

Hippocampal long-term potentiation (LTP), a long-lasting increase in synaptic efficacy, is the molecular basis for learning and memory. Tetanic stimulation of afferents in the CA1 region of the hippocampus induces glutamate release and activation of glutamate receptors in dendritic spines. A large increase in [Ca2+]i resulting from influx through NMDA receptors leads to constitutive activation of CaM kinase II (CaM KII) . Constitutively active CaM kinase II phosphorylates AMPA receptors, resulting in potentiation of the ionic conductance of AMPA receptors. Early-phase LTP (E-LTP) expression is due, in part, to this phosphorylation of the AMPA receptor. It is hypothesized that postsynaptic Ca2+ increases generated through NMDA receptors activate several signal transduction pathways including the Erk/MAP kinase and cAMP regulatory pathways. The convergence of these pathways at the level of the CREB/CRE transcriptional pathway may increase expression of a family of genes required for late-phase LTP (L-LTP).

Interactions and regulation (reference wiring, genes placed by orthology):
- L-Glutamate activates GRIA1/GRIA2, GRIN1 group (GRIN1, GRIN2A, GRIN2B, GRIN2C) and GRM1/GRM5.
- GRIA1/GRIA2 acts indirectly on GRIN1 group.
- GRIN1 group is linked to CALML6 group (CALML6, CALM3, CALML3, CALML5, CALM1, CALML4, CALM2, 115871000 [CALM], 101651650 [CALM], 101638094 [CALM]) via Calcium cation.
- CALML6 group is linked to CACNA1C and ITPR1/ITPR2/ITPR3 via Calcium cation.
- CALML6 group activates PPP3CA group (PPP3CA, PPP3CB, PPP3CC, PPP3R1, PPP3R2), ADCY1/ADCY8, CAMK2G group (CAMK2G, CAMK2D, CAMK2A, CAMK2B), HRAS group (HRAS, KRAS, NRAS, 101649328 [NRAS]) and CAMK4.
- ADCY1/ADCY8 is linked to PRKACB/PRKACA and RAPGEF3 via 3',5'-Cyclic AMP.
- RAPGEF3 activates RAP1A group (RAP1A, RAP1B, 101664314 [RAP1B], 101641765 [RAP1B]).
- RAP1A group activates BRAF/RAF1/ARAF.
- BRAF/RAF1/ARAF activates MAP2K1/MAP2K2.
- MAP2K1/MAP2K2 activates MAPK3/MAPK1.
- MAPK3/MAPK1 activates RPS6KA2 group (RPS6KA2, RPS6KA1, RPS6KA3, RPS6KA6).
- RPS6KA2 group activates ATF4 by phosphorylation.
- PRKACB/PRKACA activates RAP1A group and MAPK3/MAPK1.
- PRKACB/PRKACA activates GRIA1/GRIA2 and PPP1R1A by phosphorylation.
- PPP1R1A inhibits PPP1CA group (PPP1CA, PPP1CC, PPP1CB, 101656573 [PPP1C]).
- PPP1CA group inhibits CAMK2G group.
- CAMK2G group activates GRM1/GRM5.
- CAMK2G group activates GRIA1/GRIA2 by phosphorylation.
- CAMK2G group acts indirectly on MAPK3/MAPK1.
- GRM1/GRM5 activates 101637893 [GNAQ].
- 101637893 [GNAQ] activates PLCB3 group (PLCB3, PLCB1, PLCB4, 101650582 [PLCB]).
- PLCB3 group is linked to PRKCA/PRKCB/PRKCG via Diacylglycerol.
- PLCB3 group is linked to ITPR1/ITPR2/ITPR3 via D-myo-Inositol 1,4,5-trisphosphate.
- PRKCA/PRKCB/PRKCG acts indirectly on GRIN1 group.
- PPP3CA group inhibits PPP1R1A.
- HRAS group activates BRAF/RAF1/ARAF.
- CAMK4 activates CREBBP/EP300 by phosphorylation.
- CREBBP/EP300 binds ATF4.

Genes:
- GRIA1 (101643115): glutamate receptor 1 isoform X1 [K05197]
- GRIA2 (101648272): glutamate receptor 2 isoform X7 [K05198]
- ADCY1 (101661014): adenylate cyclase type 1 [K08041; EC 4.6.1.1]
- ADCY8 (101652236): adenylate cyclase type 8 isoform X1 [K08048; EC 4.6.1.1]
- PRKACB (101649991): cAMP-dependent protein kinase catalytic subunit beta isoform X1 [K04345; EC 2.7.11.11]
- PRKACA (101645802): cAMP-dependent protein kinase catalytic subunit alpha isoform X2 [K04345; EC 2.7.11.11]
- PPP1R1A (101641805): protein phosphatase 1 regulatory subunit 1A [K08050]
- PPP1CA (101653184): serine/threonine-protein phosphatase PP1-alpha catalytic subunit [K06269; EC 3.1.3.16]
- PPP1CC (101663948): serine/threonine-protein phosphatase PP1-gamma catalytic subunit isoform X1 [K06269; EC 3.1.3.16]
- 101656573: LOW QUALITY PROTEIN: serine/threonine-protein phosphatase PP1-gamma catalytic subunit-like [K06269; EC 3.1.3.16]
- PPP1CB (101638709): serine/threonine-protein phosphatase PP1-beta catalytic subunit [K06269; EC 3.1.3.16]
- CAMK2G (101644337): calcium/calmodulin-dependent protein kinase type II subunit gamma [K04515; EC 2.7.11.17]
- CAMK2D (101651457): calcium/calmodulin-dependent protein kinase type II subunit delta isoform X3 [K04515; EC 2.7.11.17]
- CAMK2A (101664486): calcium/calmodulin-dependent protein kinase type II subunit alpha isoform X1 [K04515; EC 2.7.11.17]
- CAMK2B (101638605): calcium/calmodulin-dependent protein kinase type II subunit beta isoform X1 [K04515; EC 2.7.11.17]
- RAPGEF3 (101663954): rap guanine nucleotide exchange factor 3 [K08014]
- RAP1A (101661777): ras-related protein Rap-1A [K04353]
- RAP1B (101659498): ras-related protein Rap-1b [K07836]
- 101664314: ras-related protein Rap-1b-like [K07836]
- 101641765: ras-related protein Rap-1b [K07836]
- PPP3CA (101639952): serine/threonine-protein phosphatase 2B catalytic subunit alpha isoform [K04348; EC 3.1.3.16]
- PPP3CB (101642124): serine/threonine-protein phosphatase 2B catalytic subunit beta isoform isoform X4 [K04348; EC 3.1.3.16]
- PPP3CC (101638696): serine/threonine-protein phosphatase 2B catalytic subunit gamma isoform isoform X1 [K04348; EC 3.1.3.16]
- PPP3R1 (101660901): calcineurin subunit B type 1 [K06268]
- PPP3R2 (101647023): calcineurin subunit B type 2 [K06268]
- GRIN1 (101650392): glutamate receptor ionotropic, NMDA 1 isoform X2 [K05208]
- GRIN2A (101648867): glutamate receptor ionotropic, NMDA 2A [K05209]
- GRIN2B (101644422): glutamate receptor ionotropic, NMDA 2B [K05210]
- GRIN2C (101638487): glutamate receptor ionotropic, NMDA 2C [K05211]
- CACNA1C (101656925): voltage-dependent L-type calcium channel subunit alpha-1C [K04850]
- 115871000: calmodulin-A-like [K02183]
- 101651650: neo-calmodulin-like [K02183]
- CALML6 (101662569): calmodulin-like protein 6 [K02183]
- CALM3 (101656820): calmodulin-3 [K02183]
- 101638094: calmodulin-alpha-like [K02183]
- CALML3 (101650375): calmodulin-like protein 3 [K02183]
- CALML5 (101662916): calmodulin-like protein 5 [K02183]
- CALM1 (101654870): calmodulin-1 [K02183]
- CALML4 (101649322): calmodulin-like protein 4 isoform X1 [K02183]
- CALM2 (101643468): calmodulin-2 [K02183]
- CREBBP (101641939): CREB-binding protein [K04498; EC 2.3.1.48]
- EP300 (101647070): histone acetyltransferase p300 isoform X2 [K04498; EC 2.3.1.48]
- ATF4 (101650311): cyclic AMP-dependent transcription factor ATF-4 [K04374]
- CAMK4 (101662137): calcium/calmodulin-dependent protein kinase type IV [K05869; EC 2.7.11.17]
- HRAS (101663997): GTPase HRas isoform X1 [K02833]
- KRAS (101639926): GTPase KRas isoform X3 [K07827]
- 101649328: GTPase NRas-like [K07828]
- NRAS (101653520): GTPase NRas [K07828]
- ARAF (101648298): serine/threonine-protein kinase A-Raf isoform X1 [K08845; EC 2.7.11.1]
- BRAF (101657046): serine/threonine-protein kinase B-raf isoform X3 [K04365; EC 2.7.11.1]
- RAF1 (101656360): RAF proto-oncogene serine/threonine-protein kinase isoform X3 [K04366; EC 2.7.11.1]
- MAP2K1 (101650474): dual specificity mitogen-activated protein kinase kinase 1 [K04368; EC 2.7.12.2]
- MAP2K2 (101643986): dual specificity mitogen-activated protein kinase kinase 2 [K04369; EC 2.7.12.2]
- MAPK3 (101648971): mitogen-activated protein kinase 3 [K04371; EC 2.7.11.24]
- MAPK1 (101661786): mitogen-activated protein kinase 1 [K04371; EC 2.7.11.24]
- RPS6KA2 (101652067): ribosomal protein S6 kinase alpha-2 isoform X1 [K04373; EC 2.7.11.1]
- RPS6KA1 (101659525): ribosomal protein S6 kinase alpha-1 [K04373; EC 2.7.11.1]
- RPS6KA3 (101648994): ribosomal protein S6 kinase alpha-3 isoform X1 [K04373; EC 2.7.11.1]
- RPS6KA6 (101655079): ribosomal protein S6 kinase alpha-6 [K04373; EC 2.7.11.1]
- ITPR1 (101654141): inositol 1,4,5-trisphosphate receptor type 1 [K04958]
- ITPR2 (101638553): inositol 1,4,5-trisphosphate receptor type 2 [K04959]
- ITPR3 (101657031): inositol 1,4,5-trisphosphate receptor type 3 [K04960]
- PRKCA (101638289): protein kinase C alpha type [K02677; EC 2.7.11.13]
- PRKCB (101657103): protein kinase C beta type [K19662; EC 2.7.11.13]
- PRKCG (101651846): protein kinase C gamma type [K19663; EC 2.7.11.13]
- GRM1 (101644342): metabotropic glutamate receptor 1 isoform X1 [K04603]
- GRM5 (101659445): metabotropic glutamate receptor 5 [K04604]
- 101637893: guanine nucleotide-binding protein G(q) subunit alpha [K04634]
- PLCB3 (101651304): 1-phosphatidylinositol 4,5-bisphosphate phosphodiesterase beta-3 isoform X1 [K05858; EC 3.1.4.11]
- 101650582: 1-phosphatidylinositol 4,5-bisphosphate phosphodiesterase beta-2 [K05858; EC 3.1.4.11]
- PLCB1 (101647679): 1-phosphatidylinositol 4,5-bisphosphate phosphodiesterase beta-1 [K05858; EC 3.1.4.11]
- PLCB4 (101656854): 1-phosphatidylinositol 4,5-bisphosphate phosphodiesterase beta-4 isoform X3 [K05858; EC 3.1.4.11]

Compounds on the reference map, across all species:
L-Glutamate; Calcium cation; Diacylglycerol; Magnesium cation; 3',5'-Cyclic AMP; D-myo-Inositol 1,4,5-trisphosphate; Sodium cation

Related pathways:
- MAPK signaling pathway; Calcium signaling pathway; Glutamatergic synapse
